# Carbon fixation pathways in prokaryotes - Pseudoxanthomonas sp. SE1
KEGG pathway psse00720
Organism: Pseudoxanthomonas sp. SE1 (Prokaryotes > Bacteria > other Gammaproteobacteria > Pseudoxanthomonas)
Projected from a reference pathway through KEGG orthologs, so not all of it need apply to this organism.
Only part of this genome's gene assignments is listed here.
Class: Metabolism > Energy metabolism

[Reductive citrate cycle (Arnon-Buchanan cycle) (module M00173, partly present)]
1) Acetyl-CoA => Pyruvate. Reaction R01196 or R10866.
2) Pyruvate => Phosphoenolpyruvate. ATP + Pyruvate + H2O <=> AMP + Phosphoenolpyruvate + Orthophosphate (R00199, EC 2.7.9.2). Catalysed by pyruvate, water dikinase: ppsA (OY559_10705).
3) Phosphoenolpyruvate => Oxaloacetate. Orthophosphate + Oxaloacetate <=> H2O + Phosphoenolpyruvate + CO2 (R00345, EC 4.1.1.31). Catalysed by phosphoenolpyruvate carboxylase: ppc (OY559_03855).
4) Oxaloacetate => (S)-Malate. (S)-Malate + NAD+ <=> Oxaloacetate + NADH + H+ (R00342, EC 1.1.1.37). Catalysed by malate dehydrogenase: OY559_14615.
5) (S)-Malate <=> Fumarate. (S)-Malate <=> Fumarate + H2O (R01082, EC 4.2.1.2). Catalysed by fumarate hydratase, class I: OY559_12215; fumarate hydratase, class II: OY559_08910.
6) Fumarate <=> Succinate. Quinone + Succinate <=> Hydroquinone + Fumarate (R02164, EC 1.3.5.1). Catalysed by succinate dehydrogenase flavoprotein subunit: sdhA (OY559_12095); succinate dehydrogenase iron-sulfur subunit: OY559_12090; succinate dehydrogenase cytochrome b subunit: sdhC (OY559_12105); succinate dehydrogenase membrane anchor subunit: sdhD (OY559_12100).
7) Succinate => Succinyl-CoA. ATP + Succinate + CoA <=> ADP + Orthophosphate + Succinyl-CoA (R00405, EC 6.2.1.5). Catalysed by succinyl-CoA synthetase alpha subunit: sucD (OY559_15750); succinyl-CoA synthetase beta subunit: sucC (OY559_15755).
8) Succinyl-CoA => 2-Oxoglutarate. Reaction R01197.
9) 2-Oxoglutarate => Isocitrate. Isocitrate + NADP+ <=> 2-Oxoglutarate + CO2 + NADPH + H+ (R00267, EC 1.1.1.42). Catalysed by isocitrate dehydrogenase: OY559_19600.
10) Isocitrate => cis-Aconitate. Isocitrate <=> cis-Aconitate + H2O (R01900, EC 4.2.1.3). Catalysed by aconitate hydratase 2 / 2-methylisocitrate dehydratase: acnB (OY559_09435); aconitate hydratase A / 2-methylisocitrate dehydratase: acnA (OY559_09420).
11) cis-Aconitate => Citrate. Citrate <=> cis-Aconitate + H2O (R01325, EC 4.2.1.3). Catalysed by aconitate hydratase 2 / 2-methylisocitrate dehydratase: acnB; aconitate hydratase A / 2-methylisocitrate dehydratase: acnA.
12) Citrate => (3S)-Citryl-CoA. Reaction R01322.
13) (3S)-Citryl-CoA => Oxaloacetate + Acetyl-CoA. Reaction R00354.

[Further reactions]
  Acetyl-CoA => Malonyl-CoA. ATP + Acetyl-CoA + HCO3- <=> ADP + Orthophosphate + Malonyl-CoA (R00742, EC 6.4.1.2). Catalysed by acetyl-CoA carboxylase, biotin carboxylase subunit: accC (OY559_17300); acetyl-CoA carboxylase carboxyl transferase subunit alpha: OY559_05540; acetyl-CoA carboxylase carboxyl transferase subunit beta: accD (OY559_12710); acetyl-CoA carboxylase biotin carboxyl carrier protein: accB (OY559_17295).
  Acetoacetyl-CoA => Acetyl-CoA. 2 Acetyl-CoA <=> CoA + Acetoacetyl-CoA (R00238, EC 2.3.1.9). Catalysed by acetyl-CoA C-acetyltransferase: OY559_00745, OY559_08375.
  10-Formyltetrahydrofolate => 5,10-Methenyltetrahydrofolate. 5,10-Methenyltetrahydrofolate + H2O <=> 10-Formyltetrahydrofolate + H+ (R01655, EC 3.5.4.9). Catalysed by methylenetetrahydrofolate dehydrogenase (NADP+) / methenyltetrahydrofolate cyclohydrolase: folD (OY559_10745).
  5,10-Methenyltetrahydrofolate => 5,10-Methylenetetrahydrofolate. 5,10-Methylenetetrahydrofolate + NADP+ <=> 5,10-Methenyltetrahydrofolate + NADPH (R01220, EC 1.5.1.5). Catalysed by methylenetetrahydrofolate dehydrogenase (NADP+) / methenyltetrahydrofolate cyclohydrolase: folD.
  5,10-Methylenetetrahydrofolate => 5-Methyltetrahydrofolate. 5-Methyltetrahydrofolate + NAD+ <=> 5,10-Methylenetetrahydrofolate + NADH + H+ (R07168, EC 1.5.1.54). Catalysed by methylenetetrahydrofolate reductase (NADH): metF (OY559_03825).
  Acetate => Acetyl-CoA. ATP + Acetate + CoA <=> AMP + Diphosphate + Acetyl-CoA (R00235, EC 6.2.1.1). Catalysed by acetyl-CoA synthetase: acs (OY559_19100).
